# Porphyrin metabolism - Neophocaena asiaeorientalis asiaeorientalis (Yangtze finless porpoise)
KEGG pathway nasi00860
Organism: Neophocaena asiaeorientalis asiaeorientalis (Yangtze finless porpoise) (Eukaryotes > Animals > Mammals > Artiodactyla)
The steps and any description are KEGG's general ones. This genome's genes are matched to them by orthology.
Class: Metabolism > Metabolism of cofactors and vitamins

Heme biosynthesis, animals and fungi, glycine => heme (module M00868, complete in this genome)
(1) Glycine => 5-Aminolevulinate. Succinyl-CoA + Glycine <=> 5-Aminolevulinate + CoA + CO2 (R00830, EC 2.3.1.37). Catalysed by 5-aminolevulinate synthase: ALAS1 (112400588), ALAS2 (112414613).
(2) 5-Aminolevulinate => Porphobilinogen. 2 5-Aminolevulinate <=> Porphobilinogen + 2 H2O (R00036, EC 4.2.1.24). Catalysed by porphobilinogen synthase: ALAD (112411512).
(3) Porphobilinogen => Hydroxymethylbilane. 4 Porphobilinogen + H2O <=> Hydroxymethylbilane + 4 Ammonia (R00084, EC 2.5.1.61). Catalysed by hydroxymethylbilane synthase: HMBS (112404013).
(4) Hydroxymethylbilane => Uroporphyrinogen III. Hydroxymethylbilane <=> Uroporphyrinogen III + H2O (R03165, EC 4.2.1.75). Catalysed by uroporphyrinogen-III synthase: UROS (112403847).
(5) Uroporphyrinogen III => Coproporphyrinogen III. Uroporphyrinogen III <=> Coproporphyrinogen III + 4 CO2 (R03197, EC 4.1.1.37). Catalysed by uroporphyrinogen decarboxylase: UROD (112411682).
(6) Coproporphyrinogen III => Protoporphyrinogen IX. Coproporphyrinogen III + Oxygen <=> Protoporphyrinogen IX + 2 CO2 + 2 H2O (R03220, EC 1.3.3.3). Catalysed by coproporphyrinogen III oxidase: CPOX (112409270).
(7) Protoporphyrinogen IX => Protoporphyrin. Protoporphyrinogen IX + 3 Oxygen <=> Protoporphyrin + 3 Hydrogen peroxide (R03222, EC 1.3.3.4). Catalysed by protoporphyrinogen/coproporphyrinogen III oxidase: PPOX (112407980).
(8) Protoporphyrin => Heme. Protoporphyrin + Fe2+ <=> Heme + 2 H+ (R00310, EC 4.98.1.1). Catalysed by protoporphyrin/coproporphyrin ferrochelatase: FECH (112406174).

Heme biosynthesis, bacteria, glutamyl-tRNA => coproporphyrin III => heme (module M00926, partly present)
(1) L-Glutamyl-tRNA(Glu) => (S)-4-Amino-5-oxopentanoate. Reaction R04109. No gene is listed for this step.
(2) (S)-4-Amino-5-oxopentanoate => 5-Aminolevulinate. Reaction R02272. No gene is listed for this step.
(3) 5-Aminolevulinate => Porphobilinogen. Reaction R00036 (ALAD), as in step 2 of module M00868.
(4) Porphobilinogen => Hydroxymethylbilane. Reaction R00084 (HMBS), as in step 3 of module M00868.
(5) Hydroxymethylbilane => Uroporphyrinogen III. Reaction R03165 (UROS), as in step 4 of module M00868.
(6) Uroporphyrinogen III => Coproporphyrinogen III. Reaction R03197 (UROD), as in step 5 of module M00868.
(7) Coproporphyrinogen III => Coproporphyrin III. Coproporphyrinogen III + 3 Oxygen <=> Coproporphyrin III + 3 Hydrogen peroxide (R04178, EC 1.3.3.15). Catalysed by protoporphyrinogen/coproporphyrinogen III oxidase: PPOX.
(8) Coproporphyrin III => Fe-coproporphyrin III. Fe-coproporphyrin III + 2 H+ <=> Coproporphyrin III + Fe2+ (R11329, EC 4.99.1.9). Catalysed by protoporphyrin/coproporphyrin ferrochelatase: FECH.
(9) Fe-coproporphyrin III => Heme. Reaction R11522. No gene is listed for this step.

Further reactions
L-Glutamate => L-Glutamyl-tRNA(Glu). tRNA(Glu) + L-Glutamate + ATP <=> L-Glutamyl-tRNA(Glu) + Diphosphate + AMP (R05578, EC 6.1.1.17). Catalysed by glutamyl-tRNA synthetase: EARS2 (112399449); bifunctional glutamyl/prolyl-tRNA synthetase: EPRS1 (112403132).
Cob(II)yrinate a,c diamide => Adenosyl cobyrinate a,c diamide. 2 ATP + 2 Cob(II)yrinate a,c diamide + [Reduced NADPH---hemoprotein reductase] <=> 2 Triphosphate + 2 Adenosyl cobyrinate a,c diamide + [Oxidized NADPH---hemoprotein reductase] (R12184, EC 2.5.1.17). Catalysed by cob(I)alamin adenosyltransferase: MMAB (112397384).
Cob(I)yrinate a,c diamide => Adenosyl cobyrinate a,c diamide. Cob(I)yrinate a,c diamide + ATP <=> Adenosyl cobyrinate a,c diamide + Triphosphate (R05220, EC 2.5.1.17). Catalysed by cob(I)alamin adenosyltransferase: MMAB.
Uroporphyrinogen I => Coproporphyrinogen I. Uroporphyrinogen I <=> Coproporphyrinogen I + 4 CO2 (R04972, EC 4.1.1.37). Catalysed by uroporphyrinogen decarboxylase: UROD.
Heme <=> Biliverdin + Fe2+. Heme + 3 [Reduced NADPH---hemoprotein reductase] + 3 Oxygen <=> Biliverdin + CO + Fe2+ + 3 [Oxidized NADPH---hemoprotein reductase] + 3 H2O (R00311, EC 1.14.14.18). Catalysed by heme oxygenase 1: HMOX1 (112398776); heme oxygenase 2: HMOX2 (112409563).
Fe2+ => Fe3+. Oxygen + 4 Fe2+ + 4 H+ <=> 4 Fe3+ + 2 H2O (R00078, EC 1.16.3.1). Catalysed by ferritin heavy chain: 112398840, FTH1 (112402367), 112413489; ceruloplasmin: CP (112415833); ferritin light chain: 112397447, 112415592, FTL (112415684); hephaestin: HEPHL1 (112390333), HEPH (112406460); ferritin, mitochondrial: FTMT (112407758); frataxin: FXN (112392503), 112407442.
Biliverdin => Bilirubin. Bilirubin + NAD+ <=> Biliverdin + NADH + H+ (R02391, EC 1.3.1.24). Catalysed by biliverdin reductase: BLVRA (112400705); biliverdin reductase / flavin reductase: BLVRB (112415632).
Bilirubin => Bilirubin beta-diglucuronide. 2 UDP-glucuronate + Bilirubin <=> 2 UDP + Bilirubin beta-diglucuronide (R02389, EC 2.4.1.17). Catalysed by glucuronosyltransferase: 112397401, 112397404, 112397411, 112404710.
Bilirubin beta-diglucuronide => D-Urobilinogen. Bilirubin beta-diglucuronide + 2 H2O + 3 Reduced acceptor <=> D-Urobilinogen + 2 D-Glucuronate + 3 Acceptor (R04979, EC 3.2.1.31). Catalysed by beta-glucuronidase: GUSB (112399203).
Biliverdin => Bilirubin. Bilirubin + NADP+ <=> Biliverdin + NADPH + H+ (R02393, EC 1.3.1.24). Catalysed by biliverdin reductase: BLVRA; biliverdin reductase / flavin reductase: BLVRB.
Heme => Cytochrome c. Cytochrome c <=> Apocytochrome c + Heme (R02480, EC 4.4.1.17). Catalysed by cytochrome c heme-lyase: HCCS (112407652).
Heme => Heme O. Heme + H2O + trans,trans-Farnesyl diphosphate <=> Heme O + Diphosphate (R07411, EC 2.5.1.141). Catalysed by heme o synthase: COX10 (112404542).
Heme O => Heme A. Heme O + H2O + 2 Acceptor <=> Heme A + 2 Reduced acceptor (R07412, EC 1.17.99.9). Catalysed by heme a synthase: COX15 (112393001).
Cob(I)alamin => Cobamide coenzyme. ATP + Cob(I)alamin <=> Triphosphate + Cobamide coenzyme (R01492, EC 2.5.1.17). Catalysed by cob(I)alamin adenosyltransferase: MMAB.
Cobinamide => Adenosyl cobinamide. ATP + Cobinamide <=> Triphosphate + Adenosyl cobinamide (R07268, EC 2.5.1.17). Catalysed by cob(I)alamin adenosyltransferase: MMAB.

Modules complete in this genome
Heme biosynthesis, animals and fungi, glycine => heme (M00868)
